Transport in Flavobacterium frigidarium
Subsystem of Flavobacterium_frigidarium_S25_bc21__testmultiplegenomes.RAST.fbamodel (TheMEMOLab/SalmonMicrobialGenomeAtlas_SMGA), a genome-scale metabolic model of Flavobacterium frigidarium. It holds 84 reactions and 77 genes.
The model file names no subsystems; reactions are grouped by the subsystem or pathway that their identifiers have in BiGG, VMH, KEGG or MetaCyc, so a group may be only a fragment of its pathway.

- H+ [extracellular_0] + Nitrite [extracellular_0] <-> H+ [cytosol_0] + Nitrite [cytosol_0]. nitrite transport in via proton symport reversible, encoded by Flavobacterium_frigidarium_S25_bc21__testmultiplegenomes.RAST.CDS.657.
- 2 H+ [cytosol_0] + H2 [cytosol_0] + Ubiquinone-8 [cytosol_0] -> 2 H+ [extracellular_0] + Ubiquinol-8 [cytosol_0]. hydrogenase (ubiquinone-8: 2 protons) (periplasm) (EC 1.18.99.1), encoded by Flavobacterium_frigidarium_S25_bc21__testmultiplegenomes.RAST.CDS.2944 or Flavobacterium_frigidarium_S25_bc21__testmultiplegenomes.RAST.CDS.2945.
- NH3 [extracellular_0] <-> NH3 [cytosol_0]. Ammonia transport via diffusion, encoded by Flavobacterium_frigidarium_S25_bc21__testmultiplegenomes.RAST.CDS.553 or Flavobacterium_frigidarium_S25_bc21__testmultiplegenomes.RAST.CDS.645.
- H2O [cytosol_0] + ATP [cytosol_0] + Phosphate [extracellular_0] -> ADP [cytosol_0] + 2 Phosphate [cytosol_0] + H+ [cytosol_0]. phosphate transporting ATPase (EC 3.6.3.27, 3.A.1.7.-, 7.3.2.1), encoded by Flavobacterium_frigidarium_S25_bc21__testmultiplegenomes.RAST.CDS.2018 or Flavobacterium_frigidarium_S25_bc21__testmultiplegenomes.RAST.CDS.2019 or Flavobacterium_frigidarium_S25_bc21__testmultiplegenomes.RAST.CDS.2021 or Flavobacterium_frigidarium_S25_bc21__testmultiplegenomes.RAST.CDS.1896 or Flavobacterium_frigidarium_S25_bc21__testmultiplegenomes.RAST.CDS.2020.
- NADH [cytosol_0] + 4.5 H+ [cytosol_0] + Ubiquinone-8 [cytosol_0] -> NAD [cytosol_0] + 3.5 H+ [extracellular_0] + Ubiquinol-8 [cytosol_0]. NADH dehydrogenase (ubiquinone-8 & 3.5 protons) (EC 1.6.5.3), encoded by Flavobacterium_frigidarium_S25_bc21__testmultiplegenomes.RAST.CDS.1509 and Flavobacterium_frigidarium_S25_bc21__testmultiplegenomes.RAST.CDS.1511 and Flavobacterium_frigidarium_S25_bc21__testmultiplegenomes.RAST.CDS.1515 and Flavobacterium_frigidarium_S25_bc21__testmultiplegenomes.RAST.CDS.1516 and Flavobacterium_frigidarium_S25_bc21__testmultiplegenomes.RAST.CDS.1520 and Flavobacterium_frigidarium_S25_bc21__testmultiplegenomes.RAST.CDS.1519 and Flavobacterium_frigidarium_S25_bc21__testmultiplegenomes.RAST.CDS.1513 and Flavobacterium_frigidarium_S25_bc21__testmultiplegenomes.RAST.CDS.1508 and Flavobacterium_frigidarium_S25_bc21__testmultiplegenomes.RAST.CDS.1512 and Flavobacterium_frigidarium_S25_bc21__testmultiplegenomes.RAST.CDS.1517 and Flavobacterium_frigidarium_S25_bc21__testmultiplegenomes.RAST.CDS.1510 and Flavobacterium_frigidarium_S25_bc21__testmultiplegenomes.RAST.CDS.1514 and Flavobacterium_frigidarium_S25_bc21__testmultiplegenomes.RAST.CDS.1507 and Flavobacterium_frigidarium_S25_bc21__testmultiplegenomes.RAST.CDS.1518.
- Phosphate [cytosol_0] + H+ [cytosol_0] -> Phosphate [extracellular_0] + H+ [extracellular_0]. Inorganic phosphate transporter (EC 2.A.20.-.-), encoded by Flavobacterium_frigidarium_S25_bc21__testmultiplegenomes.RAST.CDS.513.
- H+ [extracellular_0] + Nitrate [extracellular_0] -> H+ [cytosol_0] + Nitrate [cytosol_0]. nitrate transport in via proton symport, encoded by Flavobacterium_frigidarium_S25_bc21__testmultiplegenomes.RAST.CDS.657.
- 2 H+ [cytosol_0] + Nitrate [cytosol_0] + Menaquinol 8 [cytosol_0] -> H2O [cytosol_0] + 2 H+ [extracellular_0] + Nitrite [cytosol_0] + Menaquinone 8 [cytosol_0]. Nitrate reductase (Menaquinol-8) (periplasm), encoded by Flavobacterium_frigidarium_S25_bc21__testmultiplegenomes.RAST.CDS.661 or Flavobacterium_frigidarium_S25_bc21__testmultiplegenomes.RAST.CDS.652.
- 2 H+ [cytosol_0] + Nitrate [cytosol_0] + Ubiquinol-8 [cytosol_0] -> H2O [cytosol_0] + 2 H+ [extracellular_0] + Nitrite [cytosol_0] + Ubiquinone-8 [cytosol_0]. Nitrate reductase (Ubiquinol-8) (periplasm) (EC 1.7.99.4), encoded by Flavobacterium_frigidarium_S25_bc21__testmultiplegenomes.RAST.CDS.661.
- 3 H+ [extracellular_0] + Nitrate [cytosol_0] + Cytochrome-C-red [cytosol_0] -> H2O [cytosol_0] + Nitrite [cytosol_0] + Cytochrome-C-ox [cytosol_0]. Nitrate reductase cytochrome-c type (2 protons translocated), encoded by Flavobacterium_frigidarium_S25_bc21__testmultiplegenomes.RAST.CDS.653 or Flavobacterium_frigidarium_S25_bc21__testmultiplegenomes.RAST.CDS.661 or Flavobacterium_frigidarium_S25_bc21__testmultiplegenomes.RAST.CDS.652.
- 2 Cytochrome-C-ox [cytosol_0] + Ubiquinol-8 [cytosol_0] -> 2 H+ [extracellular_0] + 2 Cytochrome-C-red [cytosol_0] + Ubiquinone-8 [cytosol_0]. cytochrome-c reductase (ubiquinol: 2 protons), encoded by unknown gene.
- 0.5 O2 [cytosol_0] + Cytochrome-C-red [cytosol_0] + 6 H+ [cytosol_0] -> 4 H+ [extracellular_0] + H2O [cytosol_0] + Cytochrome-C-ox [cytosol_0]. cytochrome-c oxidase (2 protons translocated), encoded by unknown gene.
- Sulfate [extracellular_0] + H+ [extracellular_0] <-> Sulfate [cytosol_0] + H+ [cytosol_0]. sulfate transport in via proton symport (EC 2.A.53.-.-), encoded by Flavobacterium_frigidarium_S25_bc21__testmultiplegenomes.RAST.CDS.2669.
- O2 [extracellular_0] -> O2 [cytosol_0]. O2 transport via diffusion, encoded by unknown gene.
- CO2 [extracellular_0] <-> CO2 [cytosol_0]. CO2 transporter via diffusion, encoded by unknown gene.
- Methane [extracellular_0] <-> Methane [cytosol_0]. Methane Transport, encoded by unknown gene.
- 2 H+ [cytosol_0] + Na+ [extracellular_0] <-> 2 H+ [extracellular_0] + Na+ [cytosol_0]. Proton sodium antiport, encoded by Flavobacterium_frigidarium_S25_bc21__testmultiplegenomes.RAST.CDS.673 or (Flavobacterium_frigidarium_S25_bc21__testmultiplegenomes.RAST.CDS.1044 or Flavobacterium_frigidarium_S25_bc21__testmultiplegenomes.RAST.CDS.2687) or Flavobacterium_frigidarium_S25_bc21__testmultiplegenomes.RAST.CDS.2104 or Flavobacterium_frigidarium_S25_bc21__testmultiplegenomes.RAST.CDS.569 or (Flavobacterium_frigidarium_S25_bc21__testmultiplegenomes.RAST.CDS.1542 or Flavobacterium_frigidarium_S25_bc21__testmultiplegenomes.RAST.CDS.1541) or Flavobacterium_frigidarium_S25_bc21__testmultiplegenomes.RAST.CDS.2898 or Flavobacterium_frigidarium_S25_bc21__testmultiplegenomes.RAST.CDS.2290 or Flavobacterium_frigidarium_S25_bc21__testmultiplegenomes.RAST.CDS.1285.
- H2 [cytosol_0] <-> H2 [extracellular_0]. hydrogen transport via diffusion (extracellular to periplasm), encoded by unknown gene.
- H2O [extracellular_0] <-> H2O [cytosol_0]. H2Ot5, encoded by unknown gene.
- D-Glucose [extracellular_0] + Phosphoenolpyruvate [cytosol_0] -> D-glucose-6-phosphate [cytosol_0] + Pyruvate [cytosol_0]. D glucose transport via PEP Pyr PTS, encoded by unknown gene.
- H2O [cytosol_0] + ATP [cytosol_0] + Pb [cytosol_0] -> ADP [cytosol_0] + Phosphate [cytosol_0] + H+ [cytosol_0] + Pb [extracellular_0]. Lead (Pb+2) ABC transporter, encoded by Flavobacterium_frigidarium_S25_bc21__testmultiplegenomes.RAST.CDS.2199 or Flavobacterium_frigidarium_S25_bc21__testmultiplegenomes.RAST.CDS.482 or Flavobacterium_frigidarium_S25_bc21__testmultiplegenomes.RAST.CDS.488 or Flavobacterium_frigidarium_S25_bc21__testmultiplegenomes.RAST.CDS.489 or Flavobacterium_frigidarium_S25_bc21__testmultiplegenomes.RAST.CDS.479 or Flavobacterium_frigidarium_S25_bc21__testmultiplegenomes.RAST.CDS.401.
- H+ [extracellular_0] + ARSENOBETAINE [extracellular_0] <-> H+ [cytosol_0] + ARSENOBETAINE [cytosol_0]. arsenobetaine transport in via proton symport, encoded by Flavobacterium_frigidarium_S25_bc21__testmultiplegenomes.RAST.CDS.329.
- PPi [cytosol_0] + H+ [cytosol_0] -> PPi [extracellular_0] + H+ [extracellular_0]. phosphate ABC transporter permease protein, encoded by Flavobacterium_frigidarium_S25_bc21__testmultiplegenomes.RAST.CDS.513.
- H2O [cytosol_0] + ATP [cytosol_0] + Cd2+ [cytosol_0] -> ADP [cytosol_0] + Phosphate [cytosol_0] + H+ [cytosol_0] + Cd2+ [extracellular_0]. Cadmium translocating P type ATPase (EC 3.6.3.3, 3.6.3.46, 3.A.3.-.-), encoded by Flavobacterium_frigidarium_S25_bc21__testmultiplegenomes.RAST.CDS.482 or Flavobacterium_frigidarium_S25_bc21__testmultiplegenomes.RAST.CDS.2199 or Flavobacterium_frigidarium_S25_bc21__testmultiplegenomes.RAST.CDS.488 or Flavobacterium_frigidarium_S25_bc21__testmultiplegenomes.RAST.CDS.489 or Flavobacterium_frigidarium_S25_bc21__testmultiplegenomes.RAST.CDS.479 or Flavobacterium_frigidarium_S25_bc21__testmultiplegenomes.RAST.CDS.401.
- H2O [cytosol_0] + ATP [cytosol_0] + Cbl [extracellular_0] -> ADP [cytosol_0] + Phosphate [cytosol_0] + H+ [cytosol_0] + Cbl [cytosol_0]. Cob(1)alamin transport via ABC system (periplasm) (EC 3.6.3.33), encoded by Flavobacterium_frigidarium_S25_bc21__testmultiplegenomes.RAST.CDS.880 or Flavobacterium_frigidarium_S25_bc21__testmultiplegenomes.RAST.CDS.881 or Flavobacterium_frigidarium_S25_bc21__testmultiplegenomes.RAST.CDS.882 or Flavobacterium_frigidarium_S25_bc21__testmultiplegenomes.RAST.CDS.883.
- H2O [cytosol_0] + ATP [cytosol_0] + Cys-Gly [extracellular_0] -> ADP [cytosol_0] + Phosphate [cytosol_0] + H+ [cytosol_0] + Cys-Gly [cytosol_0]. oligopeptide transporting ATPase (EC 3.6.3.23, 3.A.1.5.-), encoded by (Flavobacterium_frigidarium_S25_bc21__testmultiplegenomes.RAST.CDS.3023 or Flavobacterium_frigidarium_S25_bc21__testmultiplegenomes.RAST.CDS.3393) or Flavobacterium_frigidarium_S25_bc21__testmultiplegenomes.RAST.CDS.1272 or Flavobacterium_frigidarium_S25_bc21__testmultiplegenomes.RAST.CDS.2458 or Flavobacterium_frigidarium_S25_bc21__testmultiplegenomes.RAST.CDS.2848 or Flavobacterium_frigidarium_S25_bc21__testmultiplegenomes.RAST.CDS.1609.
- H+ [extracellular_0] + Xanthosine [extracellular_0] <-> H+ [cytosol_0] + Xanthosine [cytosol_0]. Xanthosine transport via proton symport, encoded by Flavobacterium_frigidarium_S25_bc21__testmultiplegenomes.RAST.CDS.3222.
- H+ [extracellular_0] + K+ [extracellular_0] <-> H+ [cytosol_0] + K+ [cytosol_0]. potassium irreversible transport via proton symporter (EC 2.A.37.-.-), encoded by Flavobacterium_frigidarium_S25_bc21__testmultiplegenomes.RAST.CDS.2683.
- Nicotinamide ribonucleotide [extracellular_0] <-> Nicotinamide ribonucleotide [cytosol_0]. NMN permease (periplasm), encoded by Flavobacterium_frigidarium_S25_bc21__testmultiplegenomes.RAST.CDS.2078.
- 0.5 O2 [cytosol_0] + 2.5 H+ [cytosol_0] + Ubiquinol-8 [cytosol_0] -> H2O [cytosol_0] + 2.5 H+ [extracellular_0] + Ubiquinone-8 [cytosol_0]. cytochrome oxidase bo3 (ubiquinol-8: 2.5 protons), encoded by ((Flavobacterium_frigidarium_S25_bc21__testmultiplegenomes.RAST.CDS.2944 or Flavobacterium_frigidarium_S25_bc21__testmultiplegenomes.RAST.CDS.2945) and Flavobacterium_frigidarium_S25_bc21__testmultiplegenomes.RAST.CDS.2946) or Flavobacterium_frigidarium_S25_bc21__testmultiplegenomes.RAST.CDS.1902.
- H+ [extracellular_0] + Xylose [extracellular_0] <-> H+ [cytosol_0] + Xylose [cytosol_0]. D-xylose transport in via proton symport, encoded by Flavobacterium_frigidarium_S25_bc21__testmultiplegenomes.RAST.CDS.948.
- L-Aspartate [extracellular_0] + H+ [extracellular_0] <-> L-Aspartate [cytosol_0] + H+ [cytosol_0]. Aspartate-H+ symport, encoded by Flavobacterium_frigidarium_S25_bc21__testmultiplegenomes.RAST.CDS.395.
- H2O [cytosol_0] + ATP [cytosol_0] + K+ [extracellular_0] -> ADP [cytosol_0] + Phosphate [cytosol_0] + H+ [cytosol_0] + K+ [cytosol_0]. K plus importing ATPase (EC 3.6.3.10, 3.6.3.12, 7.2.2.d), encoded by Flavobacterium_frigidarium_S25_bc21__testmultiplegenomes.RAST.CDS.153 or Flavobacterium_frigidarium_S25_bc21__testmultiplegenomes.RAST.CDS.152 or Flavobacterium_frigidarium_S25_bc21__testmultiplegenomes.RAST.CDS.154.
- Fe2+ [cytosol_0] <-> Fe2+ [extracellular_0]. iron (II) transport via diffusion (extracellular to periplasm), encoded by Flavobacterium_frigidarium_S25_bc21__testmultiplegenomes.RAST.CDS.1588.
- H2O [cytosol_0] + ATP [cytosol_0] + fe3 [extracellular_0] -> ADP [cytosol_0] + Phosphate [cytosol_0] + H+ [cytosol_0] + fe3 [cytosol_0]. ATP phosphohydrolase ferric ion transporting (EC 3.6.3.30, 7.2.2.e), encoded by unknown gene.
- H+ [extracellular_0] + BET [extracellular_0] <-> H+ [cytosol_0] + BET [cytosol_0]. Glycine betaine transport via proton symport reversible (EC 2.A.1.6.-), encoded by Flavobacterium_frigidarium_S25_bc21__testmultiplegenomes.RAST.CDS.329.
- Mn2+ [extracellular_0] + H+ [extracellular_0] -> Mn2+ [cytosol_0] + H+ [cytosol_0]. manganese transport in via proton symport (EC 2.A.55.-.-), encoded by Flavobacterium_frigidarium_S25_bc21__testmultiplegenomes.RAST.CDS.1591.
- Co2+ [cytosol_0] <-> Co2+ [extracellular_0]. cobalt (Co+2) transport via diffusion (extracellular to periplasm), encoded by Flavobacterium_frigidarium_S25_bc21__testmultiplegenomes.RAST.CDS.1009 or Flavobacterium_frigidarium_S25_bc21__testmultiplegenomes.RAST.CDS.2825.
- Cl- [cytosol_0] <-> Cl- [extracellular_0]. chloride (Cl-1) transport via diffusion (extracellular to periplasm), encoded by (Flavobacterium_frigidarium_S25_bc21__testmultiplegenomes.RAST.CDS.98 or Flavobacterium_frigidarium_S25_bc21__testmultiplegenomes.RAST.CDS.2728) or (Flavobacterium_frigidarium_S25_bc21__testmultiplegenomes.RAST.CDS.98 or Flavobacterium_frigidarium_S25_bc21__testmultiplegenomes.RAST.CDS.2728).
- H2O [cytosol_0] + ATP [cytosol_0] + Hg2+ [cytosol_0] -> ADP [cytosol_0] + Phosphate [cytosol_0] + H+ [cytosol_0] + Hg2+ [extracellular_0]. Mercury (Hg+2) ABC transporter (periplasm), encoded by Flavobacterium_frigidarium_S25_bc21__testmultiplegenomes.RAST.CDS.488 or Flavobacterium_frigidarium_S25_bc21__testmultiplegenomes.RAST.CDS.401 or Flavobacterium_frigidarium_S25_bc21__testmultiplegenomes.RAST.CDS.489 or Flavobacterium_frigidarium_S25_bc21__testmultiplegenomes.RAST.CDS.479 or Flavobacterium_frigidarium_S25_bc21__testmultiplegenomes.RAST.CDS.482 or Flavobacterium_frigidarium_S25_bc21__testmultiplegenomes.RAST.CDS.2199.
- 0.5 O2 [cytosol_0] + 2 H+ [cytosol_0] + Menaquinol 8 [cytosol_0] -> H2O [cytosol_0] + 2 H+ [extracellular_0] + Menaquinone 8 [cytosol_0]. cytochrome oxidase bd (menaquinol-8: 2 protons) (periplasm), encoded by Flavobacterium_frigidarium_S25_bc21__testmultiplegenomes.RAST.CDS.1902 or Flavobacterium_frigidarium_S25_bc21__testmultiplegenomes.RAST.CDS.2946 or (Flavobacterium_frigidarium_S25_bc21__testmultiplegenomes.RAST.CDS.2945 or Flavobacterium_frigidarium_S25_bc21__testmultiplegenomes.RAST.CDS.2944).
- L-Glutamate [extracellular_0] + H+ [extracellular_0] <-> L-Glutamate [cytosol_0] + H+ [cytosol_0]. GLUt2, encoded by Flavobacterium_frigidarium_S25_bc21__testmultiplegenomes.RAST.CDS.395.
- H2O [cytosol_0] + ATP [cytosol_0] + Vitamin B12 [extracellular_0] -> ADP [cytosol_0] + Phosphate [cytosol_0] + H+ [cytosol_0] + Vitamin B12 [cytosol_0]. Vitamin ABC transport, encoded by Flavobacterium_frigidarium_S25_bc21__testmultiplegenomes.RAST.CDS.881 or Flavobacterium_frigidarium_S25_bc21__testmultiplegenomes.RAST.CDS.882 or Flavobacterium_frigidarium_S25_bc21__testmultiplegenomes.RAST.CDS.883.
- H+ [extracellular_0] + Choline [extracellular_0] <-> H+ [cytosol_0] + Choline [cytosol_0]. choline transport via proton symport (periplasm), encoded by Flavobacterium_frigidarium_S25_bc21__testmultiplegenomes.RAST.CDS.695.
- Methanol [extracellular_0] <-> Methanol [cytosol_0]. Methanol diffusion, encoded by unknown gene.
- K+ [cytosol_0] -> K+ [extracellular_0]. Potassium uptake (EC 1.A.1.-.-), encoded by Flavobacterium_frigidarium_S25_bc21__testmultiplegenomes.RAST.CDS.2549 or Flavobacterium_frigidarium_S25_bc21__testmultiplegenomes.RAST.CDS.322 or Flavobacterium_frigidarium_S25_bc21__testmultiplegenomes.RAST.CDS.323.
- H2O [cytosol_0] + ATP [cytosol_0] + Calomide [extracellular_0] -> ADP [cytosol_0] + Phosphate [cytosol_0] + H+ [cytosol_0] + Calomide [cytosol_0]. Adenosylcobalamin transport via ABC system (periplasm) (EC 3.6.3.33), encoded by Flavobacterium_frigidarium_S25_bc21__testmultiplegenomes.RAST.CDS.882 or Flavobacterium_frigidarium_S25_bc21__testmultiplegenomes.RAST.CDS.881 or Flavobacterium_frigidarium_S25_bc21__testmultiplegenomes.RAST.CDS.883.
- H2O [cytosol_0] + ATP [cytosol_0] + Ala-Ala [extracellular_0] -> ADP [cytosol_0] + Phosphate [cytosol_0] + H+ [cytosol_0] + Ala-Ala [cytosol_0]. D-alanyl-D-alanine (DalaDala) transport via ABC system (periplasm) (EC 3.6.3.23), encoded by Flavobacterium_frigidarium_S25_bc21__testmultiplegenomes.RAST.CDS.1272 or Flavobacterium_frigidarium_S25_bc21__testmultiplegenomes.RAST.CDS.2458 or Flavobacterium_frigidarium_S25_bc21__testmultiplegenomes.RAST.CDS.2848 or Flavobacterium_frigidarium_S25_bc21__testmultiplegenomes.RAST.CDS.1609 or (Flavobacterium_frigidarium_S25_bc21__testmultiplegenomes.RAST.CDS.3023 or Flavobacterium_frigidarium_S25_bc21__testmultiplegenomes.RAST.CDS.3393).
- L-Histidine [extracellular_0] + H+ [extracellular_0] <-> L-Histidine [cytosol_0] + H+ [cytosol_0]. HISt2, encoded by unknown gene.
- H+ [extracellular_0] + L-Lysine [cytosol_0] <-> H+ [cytosol_0] + L-Lysine [extracellular_0]. L lysine transport out via proton antiport reversible, encoded by unknown gene.
- L-Isoleucine [extracellular_0] + H+ [extracellular_0] <-> H+ [cytosol_0] + L-Isoleucine [cytosol_0]. Branched chain amino acid:H+ symporter (Isoleucine), encoded by unknown gene.
- Niacin [extracellular_0] <-> Niacin [cytosol_0]. Nicotinate transport Plasma membrane, encoded by unknown gene.
- L-Methionine [extracellular_0] + H+ [extracellular_0] <-> L-Methionine [cytosol_0] + H+ [cytosol_0]. L-methionine reversible transport via proton symport, encoded by unknown gene.
- H+ [extracellular_0] + L-Tryptophan [extracellular_0] <-> L-Tryptophan [cytosol_0] + H+ [cytosol_0]. L-tryptophan transport in via proton symport (EC 2.A.3.1.-), encoded by unknown gene.
- H+ [extracellular_0] + L-Tyrosine [extracellular_0] <-> L-Tyrosine [cytosol_0] + H+ [cytosol_0]. TYRt6 (EC 2.A.3.1.-), encoded by unknown gene.
- Glycine [extracellular_0] + H+ [extracellular_0] <-> H+ [cytosol_0] + Glycine [cytosol_0]. glycine transport in/out via proton symport (EC 2.A.3.1.-), encoded by unknown gene.
- H+ [extracellular_0] + L-Threonine [extracellular_0] <-> H+ [cytosol_0] + L-Threonine [cytosol_0]. THRt2, encoded by unknown gene.
- PAN [extracellular_0] + H+ [extracellular_0] <-> H+ [cytosol_0] + PAN [cytosol_0]. Pantothenate reversible transport via proton symport, encoded by unknown gene.
- H+ [extracellular_0] + L-Serine [extracellular_0] <-> L-Serine [cytosol_0] + H+ [cytosol_0]. SERt2 (EC 2.A.42.-.-), encoded by unknown gene.
- L-Alanine [extracellular_0] + H+ [extracellular_0] <-> H+ [cytosol_0] + L-Alanine [cytosol_0]. L-alanine transport in via proton symport, encoded by unknown gene.
- H+ [extracellular_0] + Spermidine [cytosol_0] <-> H+ [cytosol_0] + Spermidine [extracellular_0]. spermidine transport in via proton antiport, encoded by unknown gene.
- Heme [extracellular_0] + H2O [cytosol_0] + ATP [cytosol_0] <-> ADP [cytosol_0] + H+ [cytosol_0] + Heme [cytosol_0] + Phosphate [cytosol_0]. Heme transport via ABC system, encoded by unknown gene.
- L-Leucine [extracellular_0] + H+ [extracellular_0] <-> H+ [cytosol_0] + L-Leucine [cytosol_0]. Branched chain amino acid:H+ symporter (Leucine), encoded by unknown gene.
- H+ [extracellular_0] + Thiamin [extracellular_0] <-> H+ [cytosol_0] + Thiamin [cytosol_0]. Thiamine transporter, encoded by unknown gene.
- Riboflavin [extracellular_0] + H+ [extracellular_0] <-> H+ [cytosol_0] + Riboflavin [cytosol_0]. riboflavin transport in via proton symport, encoded by unknown gene.
- L-Phenylalanine [extracellular_0] + H+ [extracellular_0] <-> H+ [cytosol_0] + L-Phenylalanine [cytosol_0]. PHEt6 (EC 2.A.3.1.-), encoded by unknown gene.
- Folate [extracellular_0] + H+ [extracellular_0] <-> Folate [cytosol_0] + H+ [cytosol_0]. folate transport via proton simport, encoded by unknown gene.
- Pyridoxal [extracellular_0] <-> Pyridoxal [cytosol_0]. Pyridoxal transport, encoded by unknown gene.
- L-Asparagine [extracellular_0] + H+ [extracellular_0] <-> H+ [cytosol_0] + L-Asparagine [cytosol_0]. L-asparagine transport in via proton symport, encoded by unknown gene.
- H+ [extracellular_0] + L-Proline [extracellular_0] <-> H+ [cytosol_0] + L-Proline [cytosol_0]. L-proline transport in via proton symport, encoded by unknown gene.
- BIOT [extracellular_0] + H+ [extracellular_0] <-> H+ [cytosol_0] + BIOT [cytosol_0]. Biotin uptake, encoded by unknown gene.
- Putrescine [extracellular_0] + H+ [extracellular_0] <-> H+ [cytosol_0] + Putrescine [cytosol_0]. Transport of putrescine extracellular, encoded by unknown gene.
- H+ [extracellular_0] + L-Arginine [extracellular_0] <-> L-Arginine [cytosol_0] + H+ [cytosol_0]. ARGt2, encoded by unknown gene.
- H+ [extracellular_0] + S-Adenosyl-L-methionine [extracellular_0] <-> S-Adenosyl-L-methionine [cytosol_0] + H+ [cytosol_0]. S adenosylmethionine permease SAM3, encoded by unknown gene.
- H+ [extracellular_0] + L-Cysteine [extracellular_0] <-> H+ [cytosol_0] + L-Cysteine [cytosol_0]. L-cysteine reversible transport via proton symport, encoded by unknown gene.
- L-Valine [extracellular_0] + H+ [extracellular_0] <-> H+ [cytosol_0] + L-Valine [cytosol_0]. L-valine transport in via proton symport, encoded by unknown gene.
- H+ [extracellular_0] + L-Glutamine [extracellular_0] <-> H+ [cytosol_0] + L-Glutamine [cytosol_0]. L-glutamine reversible transport via proton symport, encoded by unknown gene.
- H+ [cytosol_0] + Ca2+ [extracellular_0] -> Ca2+ [cytosol_0] + H+ [extracellular_0]. calcium transport in/out via proton antiporter (EC 2.A.19.-.-), encoded by unknown gene.
- 1,2-Diacyl-sn-glycerol dioctadecanoyl [extracellular_0] -> 1,2-Diacyl-sn-glycerol dioctadecanoyl [cytosol_0]. 1,2 diacylglycerol transport via flipping (periplasm to cytoplasm, n-C18:0), encoded by unknown gene.
- Zn2+ [extracellular_0] + H+ [cytosol_0] + K+ [cytosol_0] -> Zn2+ [cytosol_0] + K+ [extracellular_0] + H+ [extracellular_0]. ZN2t4, encoded by unknown gene.
- H2O [cytosol_0] + ATP [cytosol_0] + Cu2+ [cytosol_0] -> ADP [cytosol_0] + Phosphate [cytosol_0] + Cu2+ [extracellular_0] + H+ [cytosol_0]. Copper transporting ATPase (EC 3.6.3.-, 3.6.3.4, 3.A.3.-.-), encoded by Flavobacterium_frigidarium_S25_bc21__testmultiplegenomes.RAST.CDS.488 or Flavobacterium_frigidarium_S25_bc21__testmultiplegenomes.RAST.CDS.2758 or Flavobacterium_frigidarium_S25_bc21__testmultiplegenomes.RAST.CDS.401 or Flavobacterium_frigidarium_S25_bc21__testmultiplegenomes.RAST.CDS.489 or Flavobacterium_frigidarium_S25_bc21__testmultiplegenomes.RAST.CDS.479 or Flavobacterium_frigidarium_S25_bc21__testmultiplegenomes.RAST.CDS.2199 or Flavobacterium_frigidarium_S25_bc21__testmultiplegenomes.RAST.CDS.482.
- H2O [cytosol_0] + ATP [cytosol_0] + Cu2+ [extracellular_0] -> ADP [cytosol_0] + Phosphate [cytosol_0] + Cu2+ [cytosol_0] + H+ [cytosol_0]. Copper transport via ABC system, encoded by Flavobacterium_frigidarium_S25_bc21__testmultiplegenomes.RAST.CDS.2758 or Flavobacterium_frigidarium_S25_bc21__testmultiplegenomes.RAST.CDS.488 or Flavobacterium_frigidarium_S25_bc21__testmultiplegenomes.RAST.CDS.401 or Flavobacterium_frigidarium_S25_bc21__testmultiplegenomes.RAST.CDS.489 or Flavobacterium_frigidarium_S25_bc21__testmultiplegenomes.RAST.CDS.479 or Flavobacterium_frigidarium_S25_bc21__testmultiplegenomes.RAST.CDS.482 or Flavobacterium_frigidarium_S25_bc21__testmultiplegenomes.RAST.CDS.2199.
- H2O [cytosol_0] + ATP [cytosol_0] + Mg [extracellular_0] -> ADP [cytosol_0] + Phosphate [cytosol_0] + H+ [cytosol_0] + Mg [cytosol_0]. Mg2 plus importing ATPase (EC 3.6.3.2, 7.2.2.m), encoded by unknown gene.
- Mg [cytosol_0] <-> Mg [extracellular_0]. magnesium transport in/out via permease (no H+) (EC 1.A.35.-.-), encoded by Flavobacterium_frigidarium_S25_bc21__testmultiplegenomes.RAST.CDS.2825 or Flavobacterium_frigidarium_S25_bc21__testmultiplegenomes.RAST.CDS.1009.

Genes: Flavobacterium_frigidarium_S25_bc21__testmultiplegenomes.RAST.CDS.657, Flavobacterium_frigidarium_S25_bc21__testmultiplegenomes.RAST.CDS.2944, Flavobacterium_frigidarium_S25_bc21__testmultiplegenomes.RAST.CDS.2945, Flavobacterium_frigidarium_S25_bc21__testmultiplegenomes.RAST.CDS.553, Flavobacterium_frigidarium_S25_bc21__testmultiplegenomes.RAST.CDS.645, Flavobacterium_frigidarium_S25_bc21__testmultiplegenomes.RAST.CDS.2018, Flavobacterium_frigidarium_S25_bc21__testmultiplegenomes.RAST.CDS.2019, Flavobacterium_frigidarium_S25_bc21__testmultiplegenomes.RAST.CDS.2021, Flavobacterium_frigidarium_S25_bc21__testmultiplegenomes.RAST.CDS.1896, Flavobacterium_frigidarium_S25_bc21__testmultiplegenomes.RAST.CDS.2020, Flavobacterium_frigidarium_S25_bc21__testmultiplegenomes.RAST.CDS.1509, Flavobacterium_frigidarium_S25_bc21__testmultiplegenomes.RAST.CDS.1511, Flavobacterium_frigidarium_S25_bc21__testmultiplegenomes.RAST.CDS.1515, Flavobacterium_frigidarium_S25_bc21__testmultiplegenomes.RAST.CDS.1516, Flavobacterium_frigidarium_S25_bc21__testmultiplegenomes.RAST.CDS.1520, Flavobacterium_frigidarium_S25_bc21__testmultiplegenomes.RAST.CDS.1519, Flavobacterium_frigidarium_S25_bc21__testmultiplegenomes.RAST.CDS.1513, Flavobacterium_frigidarium_S25_bc21__testmultiplegenomes.RAST.CDS.1508, Flavobacterium_frigidarium_S25_bc21__testmultiplegenomes.RAST.CDS.1512, Flavobacterium_frigidarium_S25_bc21__testmultiplegenomes.RAST.CDS.1517, Flavobacterium_frigidarium_S25_bc21__testmultiplegenomes.RAST.CDS.1510, Flavobacterium_frigidarium_S25_bc21__testmultiplegenomes.RAST.CDS.1514, Flavobacterium_frigidarium_S25_bc21__testmultiplegenomes.RAST.CDS.1507, Flavobacterium_frigidarium_S25_bc21__testmultiplegenomes.RAST.CDS.1518, Flavobacterium_frigidarium_S25_bc21__testmultiplegenomes.RAST.CDS.488, Flavobacterium_frigidarium_S25_bc21__testmultiplegenomes.RAST.CDS.2758, Flavobacterium_frigidarium_S25_bc21__testmultiplegenomes.RAST.CDS.401, Flavobacterium_frigidarium_S25_bc21__testmultiplegenomes.RAST.CDS.489, Flavobacterium_frigidarium_S25_bc21__testmultiplegenomes.RAST.CDS.479, Flavobacterium_frigidarium_S25_bc21__testmultiplegenomes.RAST.CDS.2199, Flavobacterium_frigidarium_S25_bc21__testmultiplegenomes.RAST.CDS.482, Flavobacterium_frigidarium_S25_bc21__testmultiplegenomes.RAST.CDS.513, Flavobacterium_frigidarium_S25_bc21__testmultiplegenomes.RAST.CDS.661, Flavobacterium_frigidarium_S25_bc21__testmultiplegenomes.RAST.CDS.652, Flavobacterium_frigidarium_S25_bc21__testmultiplegenomes.RAST.CDS.2669, Flavobacterium_frigidarium_S25_bc21__testmultiplegenomes.RAST.CDS.653, Flavobacterium_frigidarium_S25_bc21__testmultiplegenomes.RAST.CDS.673, Flavobacterium_frigidarium_S25_bc21__testmultiplegenomes.RAST.CDS.1044, Flavobacterium_frigidarium_S25_bc21__testmultiplegenomes.RAST.CDS.2687, Flavobacterium_frigidarium_S25_bc21__testmultiplegenomes.RAST.CDS.2104, Flavobacterium_frigidarium_S25_bc21__testmultiplegenomes.RAST.CDS.569, Flavobacterium_frigidarium_S25_bc21__testmultiplegenomes.RAST.CDS.1542, Flavobacterium_frigidarium_S25_bc21__testmultiplegenomes.RAST.CDS.1541, Flavobacterium_frigidarium_S25_bc21__testmultiplegenomes.RAST.CDS.2898, Flavobacterium_frigidarium_S25_bc21__testmultiplegenomes.RAST.CDS.2290, Flavobacterium_frigidarium_S25_bc21__testmultiplegenomes.RAST.CDS.1285, Flavobacterium_frigidarium_S25_bc21__testmultiplegenomes.RAST.CDS.329, Flavobacterium_frigidarium_S25_bc21__testmultiplegenomes.RAST.CDS.880, Flavobacterium_frigidarium_S25_bc21__testmultiplegenomes.RAST.CDS.881, Flavobacterium_frigidarium_S25_bc21__testmultiplegenomes.RAST.CDS.882, Flavobacterium_frigidarium_S25_bc21__testmultiplegenomes.RAST.CDS.883, Flavobacterium_frigidarium_S25_bc21__testmultiplegenomes.RAST.CDS.3023, Flavobacterium_frigidarium_S25_bc21__testmultiplegenomes.RAST.CDS.3393, Flavobacterium_frigidarium_S25_bc21__testmultiplegenomes.RAST.CDS.1272, Flavobacterium_frigidarium_S25_bc21__testmultiplegenomes.RAST.CDS.2458, Flavobacterium_frigidarium_S25_bc21__testmultiplegenomes.RAST.CDS.2848, Flavobacterium_frigidarium_S25_bc21__testmultiplegenomes.RAST.CDS.1609, Flavobacterium_frigidarium_S25_bc21__testmultiplegenomes.RAST.CDS.3222, Flavobacterium_frigidarium_S25_bc21__testmultiplegenomes.RAST.CDS.2683, Flavobacterium_frigidarium_S25_bc21__testmultiplegenomes.RAST.CDS.2078, Flavobacterium_frigidarium_S25_bc21__testmultiplegenomes.RAST.CDS.2946, Flavobacterium_frigidarium_S25_bc21__testmultiplegenomes.RAST.CDS.1902, Flavobacterium_frigidarium_S25_bc21__testmultiplegenomes.RAST.CDS.948, Flavobacterium_frigidarium_S25_bc21__testmultiplegenomes.RAST.CDS.395, Flavobacterium_frigidarium_S25_bc21__testmultiplegenomes.RAST.CDS.153, Flavobacterium_frigidarium_S25_bc21__testmultiplegenomes.RAST.CDS.152, Flavobacterium_frigidarium_S25_bc21__testmultiplegenomes.RAST.CDS.154, Flavobacterium_frigidarium_S25_bc21__testmultiplegenomes.RAST.CDS.1588, Flavobacterium_frigidarium_S25_bc21__testmultiplegenomes.RAST.CDS.1591, Flavobacterium_frigidarium_S25_bc21__testmultiplegenomes.RAST.CDS.1009, Flavobacterium_frigidarium_S25_bc21__testmultiplegenomes.RAST.CDS.2825, Flavobacterium_frigidarium_S25_bc21__testmultiplegenomes.RAST.CDS.98, Flavobacterium_frigidarium_S25_bc21__testmultiplegenomes.RAST.CDS.2728, Flavobacterium_frigidarium_S25_bc21__testmultiplegenomes.RAST.CDS.695, Flavobacterium_frigidarium_S25_bc21__testmultiplegenomes.RAST.CDS.2549, Flavobacterium_frigidarium_S25_bc21__testmultiplegenomes.RAST.CDS.322, Flavobacterium_frigidarium_S25_bc21__testmultiplegenomes.RAST.CDS.323